KBase model GCF_001023575.1: Inorganic Ion Transport and Metabolism
Organism: Actinobacteria bacterium IMCC26256
10 reactions and 15 genes.
The model file names no subsystems; reactions are grouped by the subsystem or pathway that their identifiers have in BiGG, VMH, KEGG or MetaCyc, so a group may be only a fragment of its pathway.

1. Cadmium-translocating P-type ATPase (rxn05516_c0), EC 3.6.3.3, 3.6.3.46, 3.A.3.-.-
   H2O [cytosol] + ATP [cytosol] + Cd2+ [cytosol] => ADP [cytosol] + Phosphate [cytosol] + H+ [cytosol] + Cd2+ [extracellular space]
   Genes: IMCC26256_RS00740

2. FMNH2-dependent monooxygenase (sulfoacetate) (rxn08471_c0)
   O2 + FMNH2 + Sulfoacetate => H2O + Glyoxalate + FMN + H+ + Sulfite  (cytosol)
   Genes: IMCC26256_RS03200

3. iron (II) transport via ABC system (rxn05555_c0)
   H2O [cytosol] + ATP [cytosol] + Fe2+ [extracellular space] => ADP [cytosol] + Phosphate [cytosol] + H+ [cytosol] + Fe2+ [cytosol]
   Genes: IMCC26256_RS09925 and IMCC26256_RS07005

4. phosphate-transporting ATPase (rxn05145_c0), EC 3.6.3.27, 3.A.1.7.-, 7.3.2.1
   H2O [cytosol] + ATP [cytosol] + Phosphate [extracellular space] <=> ADP [cytosol] + 2 Phosphate [cytosol] + H+ [cytosol]
   Genes: IMCC26256_RS09845 and IMCC26256_RS11220 and IMCC26256_RS09835 and IMCC26256_RS08720 and IMCC26256_RS09830 and IMCC26256_RS09840 and IMCC26256_RS11230 and IMCC26256_RS11235 and IMCC26256_RS11225

5. zinc transport via ABC system (rxn05150_c0), EC 3.A.1.15.-, 7.2.2.s
   H2O [cytosol] + ATP [cytosol] + Zn2+ [extracellular space] => ADP [cytosol] + Phosphate [cytosol] + Zn2+ [cytosol] + H+ [cytosol]
   Genes: IMCC26256_RS11090 and IMCC26256_RS11100

6. FMN-dependent monooxygenase (taurine) (rxn05737_c0), EC 1.14.14.5
   O2 + Taurine + FMNH2 => H2O + FMN + H+ + Sulfite + Aminoacetaldehyde  (cytosol)
   Genes: IMCC26256_RS03200

7. ATP phosphohydrolase (ferric-ion-transporting) (rxn05195_c0), EC 3.6.3.30, 7.2.2.e
   H2O [cytosol] + ATP [cytosol] + fe3 [extracellular space] => ADP [cytosol] + Phosphate [cytosol] + H+ [cytosol] + fe3 [cytosol]

8. Mercury (Hg+2) ABC transporter (rxn10343_c0)
   H2O [cytosol] + ATP [cytosol] + Hg2+ [cytosol] => ADP [cytosol] + Phosphate [cytosol] + H+ [cytosol] + Hg2+ [extracellular space]
   Genes: IMCC26256_RS00740

9. FMNH2-dependent monooxygenase (ethanesulfonate) (rxn08469_c0)
   O2 + FMNH2 + ethanesulfonate => H2O + FMN + H+ + Acetaldehyde + Sulfite  (cytosol)
   Genes: IMCC26256_RS03200

10. FMNH2-dependent monooxygenase (rxn08467_c0), EC 1.14.14.5
   O2 + FMNH2 + Isethionate => H2O + FMN + H+ + Sulfite + Glycolaldehyde  (cytosol)
   Genes: IMCC26256_RS03200

Genes: IMCC26256_RS00740, IMCC26256_RS03200, IMCC26256_RS09925, IMCC26256_RS07005, IMCC26256_RS09845, IMCC26256_RS11220, IMCC26256_RS09835, IMCC26256_RS08720, IMCC26256_RS09830, IMCC26256_RS09840, IMCC26256_RS11230, IMCC26256_RS11235, IMCC26256_RS11225, IMCC26256_RS11090, IMCC26256_RS11100